A KEGG organism pathway
Organism: Macaca nemestrina (pig-tailed macaque) (Eukaryotes > Animals > Mammals > Primates)
Projected from a reference pathway through KEGG orthologs, so not all of it need apply to this organism.

Interactions and regulation (reference wiring, genes placed by orthology):
  Key: -> activation, -| inhibition, => induced expression, =| repressed expression, --- binding, -+- dissociation, ..> indirect effect, -/- lost interaction, ... state change.
  OR1Q1 group (OR1Q1, OR5C1, OR1B1, OR5A1, OR4D6, OR8I2, OR4S2, OR4C11, OR5D3, OR1F1, OR52N4, OR52H1, OR52B6, OR51V1, OR52A1, OR52A5, OR51G1, OR51G2, OR51T1, OR51S1, OR52M1, OR8U3, OR5M9, OR5AP2, OR9G1, OR9G4, OR8K1, OR9A2, OR9A4, OR2AK2, OR4B1, OR3A2, OR1R1, OR3A3, OR10P1, OR10A7, OR2C3, GCSAML, OR2B11, OR1C1, OR14K1, OR6F1, OR13G1, OR2T8, OR2T6, OR6B1, OR2A7, OR2A12, OR2A25, OR2A5, OR2A42, OR8B12, OR8B4, OR8G5, OR6X1, OR6M1, OR8D4, OR6T1, OR4D5, OR4D1, OR4D2, OR5K3, OR13F1, OR7D2, OR2K2, OR1M1, OR2V1, OR2Y1, OR13J1, OR2S2, OR13A1, OR7D4, OR56A1, OR52B2, OR52W1, OR2AG2, OR6A2, OR2D3, OR10A4, OR10A5, OR5P2, OR56B4, OR2H2, OR11A1, OR12D3, OR5V1, OR14J1, OR2B3, OR2J1, OR2B2, OR5BS1, OR10AD1, OR10H4, OR6Q1, OR1S1, OR5B21, OR5B2, OR5B3, OR10W1, OR6S1, OR5AU1, OR10G3, OR4E1, OR7C1, OR10T2, OR10K1, OR6Y1, OR10Z1, OR6K2, OR6P1, OR10X1, OR4K5, OR4K15, OR4K14, OR6J1, OR4K2, OR4Q3, OR4K13, OR10V1, OR2C1, OR2D2, OR5AK2, 105463330 [OLFR], 105463332 [OLFR], 105463333 [OLFR], 105463348 [OLFR], 105463351 [OLFR], 105463395 [OLFR], 105463878 [OLFR], 105463879 [OLFR], 105463881 [OLFR], 105464589 [OLFR], 105464591 [OLFR], 105464594 [OLFR], 105464595 [OLFR], 105464596 [OLFR], 105464655 [OLFR], 105464657 [OLFR], 105466414 [OLFR], 105466415 [OLFR], 105466417 [OLFR], 105466418 [OLFR], 105466420 [OLFR], 105466422 [OLFR], 105466423 [OLFR], 105466424 [OLFR], 105466425 [OLFR], 105466426 [OLFR], 105466427 [OLFR], 105466428 [OLFR], 105466431 [OLFR], 105466433 [OLFR], 105466434 [OLFR], 105466435 [OLFR], 105466437 [OLFR], 105466438 [OLFR], 105466439 [OLFR], 105466440 [OLFR], 105466442 [OLFR], 105466443 [OLFR], 105466444 [OLFR], 105466445 [OLFR], 105466446 [OLFR], 105466447 [OLFR], 105466448 [OLFR], 105466451 [OLFR], 105466452 [OLFR], 105466454 [OLFR], 105466455 [OLFR], 105466457 [OLFR], 105466479 [OLFR], 105466480 [OLFR], 105466481 [OLFR], 105466482 [OLFR], 105466484 [OLFR], 105467874 [OLFR], 105467930 [OLFR], 105468594 [OLFR], 105468595 [OLFR], 105468596 [OLFR], 105468598 [OLFR], 105468599 [OLFR], 105468604 [OLFR], 105468612 [OLFR], 105468613 [OLFR], 105468614 [OLFR], 105468616 [OLFR], 105468618 [OLFR], 105468626 [OLFR], 105468631 [OLFR], 105468635 [OLFR], 105468636 [OLFR], 105468637 [OLFR], 105468638 [OLFR], 105468639 [OLFR], 105468640 [OLFR], 105468641 [OLFR], 105468642 [OLFR], 105468644 [OLFR], 105468645 [OLFR], 105468649 [OLFR], 105468650 [OLFR], 105468652 [OLFR], 105468655 [OLFR], 105468656 [OLFR], 105468658 [OLFR], 105468662 [OLFR], 105468666 [OLFR], 105468667 [OLFR], 105468668 [OLFR], 105468670 [OLFR], 105468755 [OLFR], 105468756 [OLFR], 105468903 [OLFR], 105468904 [OLFR], 105468905 [OLFR], 105468906 [OLFR], 105468908 [OLFR], 105468910 [OLFR], 105468911 [OLFR], 105468913 [OLFR], 105468914 [OLFR], 105468915 [OLFR], 105468917 [OLFR], 105468920 [OLFR], 105468921 [OLFR], 105468924 [OLFR], 105468928 [OLFR], 105468929 [OLFR], 105468931 [OLFR], 105468932 [OLFR], 105471005 [OLFR], 105471010 [OLFR], 105471012 [OLFR], 105471013 [OLFR], 105471018 [OLFR], 105471019 [OLFR], 105471020 [OLFR], 105471022 [OLFR], 105471024 [OLFR], 105471025 [OLFR], 105471162 [OLFR], 105471165 [OLFR], 105471166 [OLFR], 105471167 [OLFR], 105471176 [OLFR], 105471191 [OLFR], 105471192 [OLFR], 105471259 [OLFR], 105471428 [OLFR], 105471707 [OLFR], 105471824 [OLFR], 105471833 [OLFR], 105471839 [OLFR], 105471841 [OLFR], 105471845 [OLFR], 105471866 [OLFR], 105471883 [OLFR], 105472434 [OLFR], 105472435 [OLFR], 105473797 [OLFR], 105473798 [OLFR], 105473799 [OLFR], 105474188 [OLFR], 105474189 [OLFR], 105474191 [OLFR], 105474192 [OLFR], 105474193 [OLFR], 105474195 [OLFR], 105474196 [OLFR], 105474197 [OLFR], 105474201 [OLFR], 105474204 [OLFR], 105474206 [OLFR], 105474207 [OLFR], 105474321 [OLFR], 105474329 [OLFR], 105474387 [OLFR], 105474388 [OLFR], 105474733 [OLFR], 105474737 [OLFR], 105474738 [OLFR], 105474741 [OLFR], 105474743 [OLFR], 105474744 [OLFR], 105474746 [OLFR], 105474748 [OLFR], 105474753 [OLFR], 105474755 [OLFR], 105474756 [OLFR], 105474757 [OLFR], 105474761 [OLFR], 105474763 [OLFR], 105474765 [OLFR], 105474767 [OLFR], 105474768 [OLFR], 105474770 [OLFR], 105474773 [OLFR], 105474774 [OLFR], 105474775 [OLFR], 105474777 [OLFR], 105474803 [OLFR], 105474815 [OLFR], 105474817 [OLFR], 105474818 [OLFR], 105474819 [OLFR], 105474820 [OLFR], 105476290 [OLFR], 105476292 [OLFR], 105476293 [OLFR], 105476294 [OLFR], 105476297 [OLFR], 105476298 [OLFR], 105476299 [OLFR], 105476300 [OLFR], 105476301 [OLFR], 105476303 [OLFR], 105476305 [OLFR], 105476306 [OLFR], 105476308 [OLFR], 105476314 [OLFR], 105476315 [OLFR], 105476483 [OLFR], 105476487 [OLFR], 105477440 [OLFR], 105477441 [OLFR], 105477443 [OLFR], 105477445 [OLFR], 105477447 [OLFR], 105477448 [OLFR], 105477582 [OLFR], 105477584 [OLFR], 105481008 [OLFR], 105481009 [OLFR], 105481010 [OLFR], 105481011 [OLFR], 105481012 [OLFR], 105481100 [OLFR], 105481101 [OLFR], 105481102 [OLFR], 105481103 [OLFR], 105481437 [OLFR], 105482319 [OLFR], 105483967 [OLFR], 105485747 [OLFR], 105485754 [OLFR], 105485756 [OLFR], 105485757 [OLFR], 105485758 [OLFR], 105485762 [OLFR], 105486636 [OLFR], 105486795 [OLFR], 105486818 [OLFR], 105486828 [OLFR], 105486832 [OLFR], 105486840 [OLFR], 105486945 [OLFR], 105486947 [OLFR], 105486960 [OLFR], 105486965 [OLFR], 105487175 [OLFR], 105487185 [OLFR], 105488667 [OLFR], 105488670 [OLFR], 105488671 [OLFR], 105488722 [OLFR], 105488723 [OLFR], 105488724 [OLFR], 105488726 [OLFR], 105488727 [OLFR], 105488787 [OLFR], 105488788 [OLFR], 105488791 [OLFR], 105488792 [OLFR], 105488793 [OLFR], 105491582 [OLFR], 105491584 [OLFR], 105491585 [OLFR], 105491590 [OLFR], 105491592 [OLFR], 105491594 [OLFR], 105491595 [OLFR], 105491596 [OLFR], 105491597 [OLFR], 105491632 [OLFR], 105491633 [OLFR], 105491677 [OLFR], 105491679 [OLFR], 105491680 [OLFR], 105492909 [OLFR], 105492911 [OLFR], 105493243 [OLFR], 105494394 [OLFR], 105494459 [OLFR], 105494867 [OLFR], 105495224 [OLFR], 105495225 [OLFR], 105496056 [OLFR], 105496077 [OLFR], 105496079 [OLFR], 105496081 [OLFR], 105496082 [OLFR], 105496090 [OLFR], 105496493 [OLFR], 105496504 [OLFR], 105496506 [OLFR], 105496509 [OLFR], 105496560 [OLFR], 105496590 [OLFR], 105496593 [OLFR], 105496596 [OLFR], 105496904 [OLFR], 105497361 [OLFR], 105497410 [OLFR], 105498113 [OLFR], 105498114 [OLFR], 105498117 [OLFR], 105498123 [OLFR], 105498127 [OLFR], 105498128 [OLFR], 105498130 [OLFR], 105498131 [OLFR], 105498139 [OLFR], 105498142 [OLFR], 105498272 [OLFR], 105498276 [OLFR], 105499202 [OLFR], 105499203 [OLFR], 105499204 [OLFR], 105499210 [OLFR], 105499211 [OLFR], 105499212 [OLFR], 105499214 [OLFR], 105499215 [OLFR], 105499220 [OLFR], 105499221 [OLFR], 105499222 [OLFR], 105499225 [OLFR], 105499227 [OLFR], 105499229 [OLFR], 105499232 [OLFR], 105499233 [OLFR], 105499234 [OLFR], 105499235 [OLFR], 105499271 [OLFR], 105499273 [OLFR], 105499278 [OLFR], 105499279 [OLFR], 105499282 [OLFR], 105499284 [OLFR], 105499652 [OLFR], 112423158 [OLFR], 112423159 [OLFR], 112423160 [OLFR], 112423161 [OLFR], 112423163 [OLFR], 112423412 [OLFR], 112423496 [OLFR], 112423497 [OLFR], 112423977 [OLFR], 112423978 [OLFR], 112423979 [OLFR], 112423980 [OLFR], 112424453 [OLFR], 112424456 [OLFR], 112424811 [OLFR], 112424813 [OLFR], 112424892 [OLFR], 112425262 [OLFR], 112425376 [OLFR], 112426069 [OLFR], 112427867 [OLFR], 112429502 [OLFR]) -> GNAL group (GNAL, GNB1, GNG7, GNG13)
  GNAL group -> ADCY3
  ADCY3 -> 3',5'-Cyclic AMP
  3',5'-Cyclic AMP -> CNGA2/CNGA4/CNGB1
  Calcium cation -> ANO2
  Calcium cation -> NCALD (binding/association)
  NCALD -> GUCY2D
  GUCY2D -> 3',5'-Cyclic GMP
  3',5'-Cyclic GMP -> PRKG1/PRKG2; CNGA3
  GRK2/GRK3 -| OR1Q1 group (phosphorylation)
  3',5'-Cyclic AMP -> PRKACB/PRKACG/PRKACA
  PRKACB/PRKACG/PRKACA -| OR1Q1 group (phosphorylation)
  ARRB1/ARRB2 -| OR1Q1 group (phosphorylation)
  RGS2 -| ADCY3
  3',5'-Cyclic GMP -> PDE2A
  Calcium cation -> CALM2 group (CALM2, CALM1, CALM3, CALML4, CALML3, CALML5, CALML6, 105483519 [CALM], 105492388 [CALM]) (binding/association)
  CALM2 group -| CNGA2/CNGA4/CNGB1
  CALM2 group -> CAMK2G group (CAMK2G, CAMK2A, CAMK2D, CAMK2B); PDE1B/PDE1C/PDE1A
  CAMK2G group -| ADCY3 (phosphorylation)

Genes:
  GRK2 (105469669): beta-adrenergic receptor kinase 1 isoform X1 [K00910; EC 2.7.11.15]
  GRK3 (105495703): beta-adrenergic receptor kinase 2 isoform X1 [K00910; EC 2.7.11.15]
  CALM2 (105464979): calmodulin-2 [K02183]
  CALM1 (105467562): calmodulin-1 isoform X1 [K02183]
  CALM3 (105478585): calmodulin-3 isoform X1 [K02183]
  105483519: calmodulin-like [K02183]
  CALML4 (105488029): LOW QUALITY PROTEIN: calmodulin-like protein 4 [K02183]
  105492388: calmodulin-like [K02183]
  CALML3 (105494378): calmodulin-like protein 3 [K02183]
  CALML5 (105494380): calmodulin-like protein 5 [K02183]
  CALML6 (105496718): calmodulin-like protein 6 isoform X1 [K02183]
  105463330: olfactory receptor [K04257]
  105463332: olfactory receptor [K04257]
  105463333: olfactory receptor [K04257]
  105463348: olfactory receptor [K04257]
  105463351: olfactory receptor [K04257]
  105463395: olfactory receptor [K04257]
  OR1Q1 (105463877): olfactory receptor [K04257]
  105463878: olfactory receptor [K04257]
  105463879: olfactory receptor [K04257]
  105463881: olfactory receptor [K04257]
  OR5C1 (105463882): olfactory receptor [K04257]
  OR1B1 (105464082): olfactory receptor [K04257]
  105464589: olfactory receptor [K04257]
  105464591: olfactory receptor [K04257]
  OR5A1 (105464592): olfactory receptor [K04257]
  OR4D6 (105464593): olfactory receptor [K04257]
  105464594: olfactory receptor [K04257]
  105464595: olfactory receptor [K04257]
  105464596: olfactory receptor [K04257]
  105464655: olfactory receptor [K04257]
  105464657: olfactory receptor [K04257]
  105466414: olfactory receptor [K04257]
  105466415: olfactory receptor [K04257]
  105466417: olfactory receptor [K04257]
  105466418: olfactory receptor [K04257]
  OR8I2 (105466419): olfactory receptor [K04257]
  105466420: olfactory receptor [K04257]
  105466422: olfactory receptor [K04257]
  105466423: olfactory receptor [K04257]
  105466424: olfactory receptor [K04257]
  105466425: olfactory receptor [K04257]
  105466426: olfactory receptor [K04257]
  105466427: olfactory receptor [K04257]
  105466428: olfactory receptor [K04257]
  OR4S2 (105466429): olfactory receptor [K04257]
  OR4C11 (105466430): olfactory receptor [K04257]
  105466431: olfactory receptor [K04257]
  105466433: olfactory receptor [K04257]
  105466434: olfactory receptor [K04257]
  105466435: olfactory receptor [K04257]
  105466437: olfactory receptor [K04257]
  105466438: olfactory receptor [K04257]
  105466439: olfactory receptor [K04257]
  105466440: olfactory receptor [K04257]
  105466442: olfactory receptor [K04257]
  105466443: olfactory receptor [K04257]
  105466444: olfactory receptor [K04257]
  105466445: olfactory receptor [K04257]
  105466446: olfactory receptor [K04257]
  105466447: olfactory receptor [K04257]
  105466448: olfactory receptor [K04257]
  105466451: olfactory receptor [K04257]
  105466452: olfactory receptor [K04257]
  OR5D3 (105466453): olfactory receptor [K04257]
  105466454: olfactory receptor [K04257]
  105466455: olfactory receptor [K04257]
  105466457: olfactory receptor [K04257]
  105466479: olfactory receptor [K04257]
  105466480: olfactory receptor [K04257]
  105466481: olfactory receptor [K04257]
  105466482: olfactory receptor [K04257]
  105466484: olfactory receptor [K04257]
  105467874: olfactory receptor [K04257]
  OR1F1 (105467878): olfactory receptor [K04257]
  105467930: olfactory receptor [K04257]
  105468594: olfactory receptor [K04257]
  105468595: olfactory receptor [K04257]
  105468596: olfactory receptor [K04257]
  OR52N4 (105468597): olfactory receptor [K04257]
  105468598: olfactory receptor [K04257]
  105468599: olfactory receptor [K04257]
  OR52H1 (105468603): olfactory receptor [K04257]
  105468604: olfactory receptor [K04257]
  OR52B6 (105468606): olfactory receptor [K04257]
  105468612: olfactory receptor [K04257]
  105468613: olfactory receptor [K04257]
  105468614: olfactory receptor [K04257]
  105468616: olfactory receptor [K04257]
  105468618: olfactory receptor [K04257]
  OR51V1 (105468625): olfactory receptor [K04257]
  105468626: olfactory receptor [K04257]
  OR52A1 (105468628): olfactory receptor [K04257]
  OR52A5 (105468629): olfactory receptor [K04257]
  105468631: olfactory receptor [K04257]
  105468635: olfactory receptor [K04257]
  105468636: olfactory receptor [K04257]
  105468637: olfactory receptor [K04257]
  105468638: olfactory receptor [K04257]
  105468639: olfactory receptor [K04257]
  105468640: olfactory receptor [K04257]
  105468641: olfactory receptor [K04257]
  105468642: olfactory receptor [K04257]
  105468644: olfactory receptor [K04257]
  105468645: olfactory receptor [K04257]
  OR51G1 (105468647): olfactory receptor [K04257]
  OR51G2 (105468648): olfactory receptor [K04257]
  105468649: olfactory receptor [K04257]
  105468650: olfactory receptor [K04257]
  OR51T1 (105468651): olfactory receptor [K04257]
  105468652: olfactory receptor [K04257]
  OR51S1 (105468654): olfactory receptor [K04257]
  105468655: olfactory receptor [K04257]
  105468656: olfactory receptor [K04257]
  105468658: olfactory receptor [K04257]
  105468662: olfactory receptor [K04257]
  OR52M1 (105468664): olfactory receptor [K04257]
  105468666: olfactory receptor [K04257]
  105468667: olfactory receptor [K04257]
  105468668: olfactory receptor [K04257]
  105468670: olfactory receptor [K04257]
  105468755: olfactory receptor [K04257]
  105468756: olfactory receptor [K04257]
  105468903: olfactory receptor [K04257]
  105468904: olfactory receptor [K04257]
  105468905: olfactory receptor [K04257]
  105468906: olfactory receptor [K04257]
  105468908: olfactory receptor [K04257]
  105468910: olfactory receptor [K04257]
  105468911: olfactory receptor [K04257]
  105468913: olfactory receptor [K04257]
  105468914: olfactory receptor [K04257]
  105468915: olfactory receptor [K04257]
  105468917: olfactory receptor [K04257]
  105468920: olfactory receptor [K04257]
  105468921: olfactory receptor [K04257]
  105468924: olfactory receptor [K04257]
  105468928: olfactory receptor [K04257]
  105468929: olfactory receptor [K04257]
  105468931: olfactory receptor [K04257]
  105468932: olfactory receptor [K04257]
  105471005: olfactory receptor [K04257]
  OR8U3 (105471008): olfactory receptor [K04257]
  OR5M9 (105471009): olfactory receptor [K04257]
  105471010: olfactory receptor [K04257]
  105471012: olfactory receptor [K04257]
  105471013: olfactory receptor [K04257]
  OR5AP2 (105471014): olfactory receptor [K04257]
  OR9G1 (105471015): olfactory receptor [K04257]
  OR9G4 (105471016): olfactory receptor [K04257]
  105471018: olfactory receptor [K04257]
  105471019: olfactory receptor [K04257]
  105471020: olfactory receptor [K04257]
  OR8K1 (105471021): olfactory receptor [K04257]
  105471022: olfactory receptor [K04257]
  105471024: olfactory receptor [K04257]
  105471025: olfactory receptor [K04257]
  105471162: olfactory receptor [K04257]
  105471165: olfactory receptor [K04257]
  105471166: olfactory receptor [K04257]
  105471167: olfactory receptor [K04257]
  105471176: olfactory receptor [K04257]
  105471191: olfactory receptor [K04257]
  105471192: olfactory receptor [K04257]
  OR9A2 (105471193): olfactory receptor [K04257]
  OR9A4 (105471258): olfactory receptor [K04257]
  105471259: olfactory receptor [K04257]
  105471428: olfactory receptor [K04257]
  OR2AK2 (105471465): olfactory receptor [K04257]
  OR4B1 (105471705): olfactory receptor [K04257]
  105471707: olfactory receptor [K04257]
  105471824: olfactory receptor [K04257]
  105471833: olfactory receptor [K04257]
  105471839: olfactory receptor [K04257]
  105471841: olfactory receptor [K04257]
  105471845: olfactory receptor [K04257]
  OR3A2 (105471850): olfactory receptor [K04257]
  OR1R1 (105471860): olfactory receptor [K04257]
  105471866: olfactory receptor [K04257]
  OR3A3 (105471879): olfactory receptor [K04257]
  105471883: olfactory receptor [K04257]
  105472434: olfactory receptor [K04257]
  105472435: olfactory receptor [K04257]
  105473797: olfactory receptor [K04257]
  105473798: olfactory receptor [K04257]
  105473799: olfactory receptor [K04257]
  OR10P1 (105474186): olfactory receptor [K04257]
  105474188: olfactory receptor [K04257]
  105474189: olfactory receptor [K04257]
  105474191: olfactory receptor [K04257]
  105474192: olfactory receptor [K04257]
  105474193: olfactory receptor [K04257]
  105474195: olfactory receptor [K04257]
  105474196: olfactory receptor [K04257]
  105474197: olfactory receptor [K04257]
  OR10A7 (105474200): olfactory receptor [K04257]
  105474201: olfactory receptor [K04257]
  105474204: olfactory receptor [K04257]
  105474206: olfactory receptor [K04257]
  105474207: olfactory receptor [K04257]
  105474321: olfactory receptor [K04257]
  105474329: olfactory receptor [K04257]
  105474387: olfactory receptor [K04257]
  105474388: olfactory receptor [K04257]
  OR2C3 (105474729): olfactory receptor [K04257]
  GCSAML (105474731): olfactory receptor [K04257]
  105474733: olfactory receptor [K04257]
  OR2B11 (105474734): olfactory receptor [K04257]
  105474737: olfactory receptor [K04257]
  105474738: olfactory receptor [K04257]
  105474741: olfactory receptor [K04257]
  105474743: olfactory receptor [K04257]
  105474744: olfactory receptor [K04257]
  OR1C1 (105474745): olfactory receptor [K04257]
  105474746: olfactory receptor [K04257]
  OR14K1 (105474747): olfactory receptor [K04257]
  105474748: olfactory receptor [K04257]
  OR6F1 (105474749): olfactory receptor [K04257]
  OR13G1 (105474751): olfactory receptor [K04257]
  105474753: olfactory receptor [K04257]
  OR2T8 (105474754): olfactory receptor [K04257]
  105474755: olfactory receptor [K04257]
  105474756: olfactory receptor [K04257]
  105474757: olfactory receptor [K04257]
  105474761: olfactory receptor [K04257]
  105474763: olfactory receptor [K04257]
  105474765: olfactory receptor [K04257]
  105474767: olfactory receptor [K04257]
  105474768: olfactory receptor [K04257]
  105474770: olfactory receptor [K04257]
  105474773: olfactory receptor [K04257]
  105474774: olfactory receptor [K04257]
  105474775: olfactory receptor [K04257]
  105474777: olfactory receptor [K04257]
  105474803: olfactory receptor [K04257]
  OR2T6 (105474806): olfactory receptor [K04257]
  OR6B1 (105474813): olfactory receptor [K04257]
  105474815: olfactory receptor [K04257]
  OR2A7 (105474816): olfactory receptor [K04257]
  105474817: olfactory receptor [K04257]
  105474818: olfactory receptor [K04257]
  105474819: olfactory receptor [K04257]
  105474820: olfactory receptor [K04257]
  OR2A12 (105474822): olfactory receptor [K04257]
  OR2A25 (105474823): olfactory receptor [K04257]
  OR2A5 (105474824): olfactory receptor [K04257]
  OR2A42 (105474825): olfactory receptor [K04257]
  105476290: olfactory receptor [K04257]
  OR8B12 (105476291): olfactory receptor [K04257]
  105476292: olfactory receptor [K04257]
  105476293: olfactory receptor [K04257]
  105476294: olfactory receptor [K04257]
  OR8B4 (105476295): olfactory receptor [K04257]
  105476297: olfactory receptor [K04257]
  105476298: olfactory receptor [K04257]
  105476299: olfactory receptor [K04257]
  105476300: olfactory receptor [K04257]
  105476301: olfactory receptor [K04257]
  105476303: olfactory receptor [K04257]
  OR8G5 (105476304): olfactory receptor [K04257]
  105476305: olfactory receptor [K04257]
  105476306: olfactory receptor [K04257]
  105476308: olfactory receptor [K04257]
  OR6X1 (105476309): olfactory receptor [K04257]
  OR6M1 (105476310): olfactory receptor [K04257]
  OR8D4 (105476312): olfactory receptor [K04257]
  OR6T1 (105476313): olfactory receptor [K04257]
  105476314: olfactory receptor [K04257]
  105476315: olfactory receptor [K04257]
  OR4D5 (105476316): olfactory receptor [K04257]
  105476483: olfactory receptor [K04257]
  105476487: olfactory receptor [K04257]
  OR4D1 (105476811): olfactory receptor [K04257]
  OR4D2 (105476812): olfactory receptor [K04257]
  105477440: olfactory receptor [K04257]
  105477441: olfactory receptor [K04257]
  105477443: olfactory receptor [K04257]
  105477445: olfactory receptor [K04257]
  OR5K3 (105477446): olfactory receptor [K04257]
  105477447: olfactory receptor [K04257]
  105477448: olfactory receptor [K04257]
  105477582: olfactory receptor [K04257]
  105477584: olfactory receptor [K04257]
  OR13F1 (105481007): olfactory receptor [K04257]
  105481008: olfactory receptor [K04257]
  105481009: olfactory receptor [K04257]
  105481010: olfactory receptor [K04257]
  105481011: olfactory receptor [K04257]
  105481012: olfactory receptor [K04257]
  OR7D2 (105481056): olfactory receptor [K04257]
  OR2K2 (105481065): olfactory receptor [K04257]
  105481100: olfactory receptor [K04257]
  105481101: olfactory receptor [K04257]
  105481102: olfactory receptor [K04257]
  105481103: olfactory receptor [K04257]
  OR1M1 (105481226): olfactory receptor [K04257]
  105481437: olfactory receptor [K04257]
  105482319: olfactory receptor [K04257]
  105483967: olfactory receptor [K04257]
  OR2V1 (105483968): olfactory receptor [K04257]
  OR2Y1 (105483980): olfactory receptor [K04257]
  105485747: olfactory receptor [K04257]
  OR13J1 (105485748): olfactory receptor [K04257]
  OR2S2 (105485753): olfactory receptor [K04257]
  105485754: olfactory receptor [K04257]
  105485756: olfactory receptor [K04257]
  105485757: olfactory receptor [K04257]
  105485758: olfactory receptor [K04257]
  105485762: olfactory receptor [K04257]
  OR13A1 (105486635): olfactory receptor [K04257]
  105486636: olfactory receptor [K04257]
  105486795: olfactory receptor [K04257]
  105486818: olfactory receptor [K04257]
  105486828: olfactory receptor [K04257]
  105486832: olfactory receptor [K04257]
  105486840: olfactory receptor [K04257]
  105486945: olfactory receptor [K04257]
  105486947: olfactory receptor [K04257]
  OR7D4 (105486954): olfactory receptor [K04257]
  105486960: olfactory receptor [K04257]
  105486965: olfactory receptor [K04257]
  105487175: olfactory receptor [K04257]
  105487185: olfactory receptor [K04257]
  105488667: olfactory receptor [K04257]
  105488670: olfactory receptor [K04257]
  105488671: olfactory receptor [K04257]
  OR56A1 (105488673): olfactory receptor [K04257]
  OR52B2 (105488674): olfactory receptor [K04257]
  OR52W1 (105488675): olfactory receptor [K04257]
  OR2AG2 (105488700): olfactory receptor [K04257]
  OR6A2 (105488701): olfactory receptor [K04257]
  OR2D3 (105488708): olfactory receptor [K04257]
  OR10A4 (105488709): olfactory receptor [K04257]
  OR10A5 (105488713): olfactory receptor [K04257]
  105488722: olfactory receptor [K04257]
  105488723: olfactory receptor [K04257]
  105488724: olfactory receptor [K04257]
  OR5P2 (105488725): olfactory receptor [K04257]
  105488726: olfactory receptor [K04257]
  105488727: olfactory receptor [K04257]
  OR56B4 (105488784): olfactory receptor [K04257]
  105488787: olfactory receptor [K04257]
  105488788: olfactory receptor [K04257]
  105488791: olfactory receptor [K04257]
  105488792: olfactory receptor [K04257]
  105488793: olfactory receptor [K04257]
  OR2H2 (105491576): olfactory receptor [K04257]
  105491582: olfactory receptor [K04257]
  OR11A1 (105491583): olfactory receptor [K04257]
  105491584: olfactory receptor [K04257]
  105491585: olfactory receptor [K04257]
  OR12D3 (105491586): olfactory receptor [K04257]
  OR5V1 (105491587): olfactory receptor [K04257]
  OR14J1 (105491588): olfactory receptor [K04257]
  105491590: olfactory receptor [K04257]
  105491592: olfactory receptor [K04257]
  105491594: olfactory receptor [K04257]
  105491595: olfactory receptor [K04257]
  105491596: olfactory receptor [K04257]
  105491597: olfactory receptor [K04257]
  OR2B3 (105491600): olfactory receptor [K04257]
  OR2J1 (105491601): olfactory receptor [K04257]
  OR2B2 (105491631): olfactory receptor [K04257]
  105491632: olfactory receptor [K04257]
  105491633: olfactory receptor [K04257]
  105491677: olfactory receptor [K04257]
  105491679: olfactory receptor [K04257]
  105491680: olfactory receptor [K04257]
  OR5BS1 (105492906): olfactory receptor [K04257]
  105492909: olfactory receptor [K04257]
  105492911: olfactory receptor [K04257]
  OR10AD1 (105492923): olfactory receptor [K04257]
  105493243: olfactory receptor [K04257]
  OR10H4 (105494133): olfactory receptor [K04257]
  105494394: olfactory receptor [K04257]
  105494459: olfactory receptor [K04257]
  105494867: olfactory receptor [K04257]
  105495224: olfactory receptor [K04257]
  105495225: olfactory receptor [K04257]
  105496056: olfactory receptor [K04257]
  105496077: olfactory receptor [K04257]
  OR6Q1 (105496078): olfactory receptor [K04257]
  105496079: olfactory receptor [K04257]
  105496081: olfactory receptor [K04257]
  105496082: olfactory receptor [K04257]
  OR1S1 (105496083): olfactory receptor [K04257]
  OR5B21 (105496084): olfactory receptor [K04257]
  OR5B2 (105496085): olfactory receptor [K04257]
  OR5B3 (105496087): olfactory receptor [K04257]
  OR10W1 (105496088): olfactory receptor [K04257]
  105496090: olfactory receptor [K04257]
  105496493: olfactory receptor [K04257]
  105496504: olfactory receptor [K04257]
  105496506: olfactory receptor [K04257]
  105496509: olfactory receptor [K04257]
  OR6S1 (105496544): olfactory receptor [K04257]
  105496560: olfactory receptor [K04257]
  OR5AU1 (105496577): olfactory receptor [K04257]
  OR10G3 (105496589): olfactory receptor [K04257]
  105496590: olfactory receptor [K04257]
  105496593: olfactory receptor [K04257]
  105496596: olfactory receptor [K04257]
  OR4E1 (105496597): olfactory receptor [K04257]
  OR7C1 (105496626): olfactory receptor [K04257]
  105496904: olfactory receptor [K04257]
  105497361: olfactory receptor [K04257]
  105497410: olfactory receptor [K04257]
  OR10T2 (105498112): olfactory receptor [K04257]
  105498113: olfactory receptor [K04257]
  105498114: olfactory receptor [K04257]
  OR10K1 (105498116): olfactory receptor [K04257]
  105498117: olfactory receptor [K04257]
  OR6Y1 (105498119): olfactory receptor [K04257]
  OR10Z1 (105498120): olfactory receptor [K04257]
  105498123: olfactory receptor [K04257]
  105498127: olfactory receptor [K04257]
  105498128: olfactory receptor [K04257]
  105498130: olfactory receptor [K04257]
  105498131: olfactory receptor [K04257]
  OR6K2 (105498132): olfactory receptor [K04257]
  105498139: olfactory receptor [K04257]
  105498142: olfactory receptor [K04257]
  105498272: olfactory receptor [K04257]
  OR6P1 (105498273): olfactory receptor [K04257]
  OR10X1 (105498274): olfactory receptor [K04257]
  105498276: olfactory receptor [K04257]
  105499202: olfactory receptor [K04257]
  105499203: olfactory receptor [K04257]
  105499204: olfactory receptor [K04257]
  OR4K5 (105499209): olfactory receptor [K04257]
  105499210: olfactory receptor [K04257]
  105499211: olfactory receptor [K04257]
  105499212: olfactory receptor [K04257]
  105499214: olfactory receptor [K04257]
  105499215: olfactory receptor [K04257]
  OR4K15 (105499217): olfactory receptor [K04257]
  OR4K14 (105499218): olfactory receptor [K04257]
  105499220: olfactory receptor [K04257]
  105499221: olfactory receptor [K04257]
  105499222: olfactory receptor [K04257]
  105499225: olfactory receptor [K04257]
  105499227: olfactory receptor [K04257]
  105499229: olfactory receptor [K04257]
  105499232: olfactory receptor [K04257]
  105499233: olfactory receptor [K04257]
  105499234: olfactory receptor [K04257]
  105499235: olfactory receptor [K04257]
  105499271: olfactory receptor [K04257]
  105499273: olfactory receptor [K04257]
  105499278: olfactory receptor [K04257]
  105499279: olfactory receptor [K04257]
  105499282: olfactory receptor [K04257]
  105499284: olfactory receptor [K04257]
  105499652: olfactory receptor [K04257]
  OR6J1 (105499653): olfactory receptor [K04257]
  OR4K2 (112422913): olfactory receptor [K04257]
  OR4Q3 (112423157): olfactory receptor [K04257]
  112423158: olfactory receptor [K04257]
  112423159: olfactory receptor [K04257]
  112423160: olfactory receptor [K04257]
  112423161: olfactory receptor [K04257]
  OR4K13 (112423162): olfactory receptor [K04257]
  112423163: olfactory receptor [K04257]
  112423412: olfactory receptor [K04257]
  112423496: olfactory receptor [K04257]
  112423497: olfactory receptor [K04257]
  OR10V1 (112423614): olfactory receptor [K04257]
  112423977: olfactory receptor [K04257]
  112423978: olfactory receptor [K04257]
  112423979: olfactory receptor [K04257]
  112423980: olfactory receptor [K04257]
  OR2C1 (112424278): olfactory receptor [K04257]
  112424453: olfactory receptor [K04257]
  112424456: olfactory receptor [K04257]
  112424811: olfactory receptor [K04257]
  112424813: olfactory receptor [K04257]
  112424892: olfactory receptor [K04257]
  112425262: olfactory receptor [K04257]
  112425376: olfactory receptor [K04257]
  112426069: olfactory receptor [K04257]
  OR2D2 (112427864): olfactory receptor [K04257]
  112427867: olfactory receptor [K04257]
  OR5AK2 (112429242): olfactory receptor [K04257]
  112429502: olfactory receptor [K04257]
  PRKACB (105482741): cAMP-dependent protein kinase catalytic subunit beta isoform X1 [K04345; EC 2.7.11.11]
  PRKACG (105491778): cAMP-dependent protein kinase catalytic subunit gamma [K04345; EC 2.7.11.11]
  PRKACA (105498103): cAMP-dependent protein kinase catalytic subunit alpha isoform X1 [K04345; EC 2.7.11.11]
  ARRB1 (105468761): beta-arrestin-1 isoform X1 [K04439]
  ARRB2 (105472261): beta-arrestin-2 isoform X3 [K04439]
  CAMK2G (105466008): calcium/calmodulin-dependent protein kinase type II subunit gamma isoform X1 [K04515; EC 2.7.11.17]
  CAMK2A (105466870): calcium/calmodulin-dependent protein kinase type II subunit alpha isoform X1 [K04515; EC 2.7.11.17]
  CAMK2D (105486221): calcium/calmodulin-dependent protein kinase type II subunit delta isoform X5 [K04515; EC 2.7.11.17]
  CAMK2B (105494213): calcium/calmodulin-dependent protein kinase type II subunit beta isoform X1 [K04515; EC 2.7.11.17]
  GNB1 (105496719): guanine nucleotide-binding protein G(I)/G(S)/G(T) subunit beta-1 [K04536]
  GNG7 (105485776): guanine nucleotide-binding protein G(I)/G(S)/G(O) subunit gamma-7 [K04543]
  GNG13 (112427422): guanine nucleotide-binding protein G(I)/G(S)/G(O) subunit gamma-13 [K04547]
  GNAL (105478963): guanine nucleotide-binding protein G(olf) subunit alpha [K04633]
  CNGA2 (105495884): cyclic nucleotide gated channel alpha 2 [K04949]
  CNGA3 (105490061): cyclic nucleotide gated channel alpha 3 [K04950]
  CNGA4 (105488678): cyclic nucleotide gated channel alpha 4 [K04951]
  CNGB1 (105491524): cyclic nucleotide gated channel beta 1 [K04952]
  SLC8A1 (105464900): sodium/calcium exchanger 1 isoform X1 [K05849]
  SLC8A3 (105472909): sodium/calcium exchanger 3 isoform X1 [K05849]
  SLC8A2 (105478608): sodium/calcium exchanger 2 isoform X2 [K05849]
  PRKG1 (105481070): cGMP-dependent protein kinase 1 isoform X1 [K07376; EC 2.7.11.12]
  ADCY3 (105479810): adenylate cyclase type 3 isoform X1 [K08043; EC 4.6.1.1]
  GUCY2D (105473858): retinal guanylyl cyclase 1 [K12321; EC 4.6.1.2]
  SLC24A4 (105467538): sodium/potassium/calcium exchanger 4 isoform X1 [K13752]
  PDE1B (105474217): calcium/calmodulin-dependent 3',5'-cyclic nucleotide phosphodiesterase 1B isoform X1 [K13755; EC 3.1.4.17]
  PDE1C (105475828): calcium/calmodulin-dependent 3',5'-cyclic nucleotide phosphodiesterase 1C isoform X1 [K13755; EC 3.1.4.17]
  PDE1A (105499543): calcium/calmodulin-dependent 3',5'-cyclic nucleotide phosphodiesterase 1A isoform X1 [K13755; EC 3.1.4.17]
  RGS2 (105484631): regulator of G-protein signaling 2 [K18154]
  PDE2A (105468705): cGMP-dependent 3',5'-cyclic phosphodiesterase isoform X1 [K18283; EC 3.1.4.17]
  PRKG2 (105463319): cGMP-dependent protein kinase 2 isoform X1 [K19477; EC 2.7.11.12]
  ANO2 (105484171): anoctamin-2 [K19497]
  NCALD (105476037): neurocalcin-delta [K19695]

This pathway is Olfactory transduction - Macaca nemestrina (pig-tailed macaque).
KEGG pathway mni04740
Class: Organismal Systems > Sensory system
